Lipid IV(A) biosynthesis in Flavobacterium humi

Class: Glycolipid biosynthesis. Proteins placed by automatic annotation (unreviewed entries).

Sub-pathway: lipid IV(A) from (3R)-3-hydroxytetradecanoyl-[acyl-carrier-protein] and UDP-N-acetyl-alpha-D-glucosamine
Step 2 of 6: UDP-3-O-acyl-N-acetylglucosamine deacetylase (EC 3.5.1.108); 3-hydroxyacyl-[acyl-carrier-protein] dehydratase (EC 4.2.1.59). Genes: fabZ (E4635_01435, A0A4Z0LCL5)
  a UDP-3-O-[(3R)-3-hydroxyacyl]-N-acetyl-alpha-D-glucosamine + H2O = a UDP-3-O-[(3R)-3-hydroxyacyl]-alpha-D-glucosamine + acetate [RHEA:67816]
  a (3R)-hydroxyacyl-[ACP] = a (2E)-enoyl-[ACP] + H2O [RHEA:13097]
Step 6 of 6: tetraacyldisaccharide 4'-kinase (EC 2.7.1.130). Genes: lpxK (E4635_08090, A0A4Z0L7H2)
  a lipid A disaccharide + ATP = a lipid IVA + ADP + H(+) [RHEA:67840]
